One subsystem of EMBL GEMs Flexibacter flexilis DSM 6793, a genome-scale metabolic model of Flexibacter flexilis DSM 6793: 9 reactions and 6 genes.
The model file names no subsystems; reactions are grouped by the subsystem or pathway that their identifiers have in BiGG, VMH, KEGG or MetaCyc, so a group may be only a fragment of its pathway.

reaction | equation | compartment | EC | gene rule | PMID
Imidazole glycerol 3 phosphate synthase | L-Glutamine + 5-[(5-phospho-1-deoxyribulos-1-ylamino)methylideneamino]-1-(5-phosphoribosyl)imidazole-4-carboxamide → 5-Amino-1-(5-Phospho-D-ribosyl)imidazole-4-carboxamide + D-erythro-1-(Imidazol-4-yl)glycerol 3-phosphate + L-Glutamate + 2 H+ | cytosol | 2.4.2.-, 4.1.3.-, 4.3.2. | WP_091512084.1 | -
Imidazolonepropionase | H2O + 4-Imidazolone-5-propanoate → N-Formimidoyl-L-glutamate | cytosol | 3.5.2, 3.5.2.7 | WP_091510801.1 | -
Methylmalonate semialdehyde dehydrogenase  acylating | CoA + NAD+ + S Methylmalonate semialdehyde → CO2 + NADH + Propanoyl-CoA | cytosol | - | - | -
Ornithine carbamoyltransferase | Carbamoyl phosphate + L Ornithine ⇌ L-Citrulline + H+ + Phosphate | cytosol | 2.1.3.3 | WP_091507910.1 | -
Phosphoribosyl AMP cyclohydrolase | H+ + H2O + 1-(5-Phosphoribosyl)-AMP → 1-(5-Phosphoribosyl)-5-[(5-phosphoribosylamino)methylideneamino]imidazole-4-carboxamide | cytosol | 3.5.4.19 | WP_091516045.1 | -
O succinylhomoserine lyase  methanethiol | O-Succinyl-L-homoserine + Methanethiol → H+ + L-Methionine + Succinate | cytosol | 4.2.99.9 | - | -
L methionine S oxide reductase  H2O2 | Hydrogen peroxide + L-Methionine → H2O + L Methionine S oxide | cytosol | - | WP_091515864.1 | -
L methionine S oxide reductase  trdrd | Reduced thioredoxin + L Methionine S oxide → H2O + L-Methionine + Oxidized thioredoxin | cytosol | 1.8.4.13, 1.8.4.14 | WP_091515864.1 | -
Tryptophanase  L cysteine | L-Cysteine + H2O → H+ + Hydrogen sulfide + Ammonium + Pyruvate | cytosol | 4.4.1.1, 4.4.1.28, 4.4.1.8 | WP_091515777.1 | -

Genes: WP_091512084.1, WP_091510801.1, WP_091515864.1, WP_091507910.1, WP_091516045.1, WP_091515777.1

Subsystem: Amino acids and related molecules